AGORA2 Jonquetella anthropi DSM 22815: Heme synthesis
Organism: Jonquetella anthropi DSM 22815
4 reactions and 4 genes.
Reactions are grouped by the subsystem they have in other AGORA2 strains.

reaction | equation | compartment | EC | gene rule | PMID
CPPPGO: Coproporphyrinogen Oxidase (O2 Required) | Coproporphyrinogen III + 2 H+ + O2 => 2 CO2 + 2 H2O + Protoporphyrinogen IX | cytoplasm | 1.3.3.3 | JONANDRAFT_RS02315 | -
PPBNGS: Porphobilinogen Synthase | 2 5-Amino-4-oxopentanoate => 2 H2O + H+ + Porphobilinogen | cytoplasm | 4.2.1.24 | JONANDRAFT_RS00325 | -
HMBS: Hydroxymethylbilane Synthase | H2O + 4 Porphobilinogen => Hydroxymethylbilane + 4 Ammonium | cytoplasm | 2.5.1.61, 4.3.1.8 | JONANDRAFT_RS07880 | -
UPP3S: Uroporphyrinogen-Iii Synthase | Hydroxymethylbilane => H2O + Uroporphyrinogen III | cytoplasm | 4.2.1.75 | JONANDRAFT_RS00320 | -

Genes: JONANDRAFT_RS02315, JONANDRAFT_RS07880, JONANDRAFT_RS00325, JONANDRAFT_RS00320